Fatty acid activation in Chryseolinea serpens DSM 24574
Subsystem of EMBL GEMs Chryseolinea serpens DSM 24574, a genome-scale metabolic model of Chryseolinea serpens DSM 24574. It holds 3 reactions and 2 genes.
The model file names no subsystems; reactions are grouped by the subsystem or pathway that their identifiers have in BiGG, VMH, KEGG or MetaCyc, so a group may be only a fragment of its pathway.

1. Fatty acid  CoA ligase  hexadecanoate, EC 6.2.1.3
   ATP + CoA + Hexadecanoate (n-C16:0) => AMP + Palmitoyl-CoA (n-C16:0CoA) + Diphosphate  (cytosol)
   Genes: WP_073135994.1 or WP_073143328.1

2. Fatty acid  CoA ligase  hexadecenoate
   ATP + CoA + Hexadecenoate (n-C16:1) => AMP + Hexadecenoyl-CoA (n-C16:1CoA) + Diphosphate  (cytosol)
   Genes: WP_073135994.1

3. Fatty acid  CoA ligase  octadecenoate
   ATP + CoA + Octadecenoate (n-C18:1) => AMP + Octadecenoyl-CoA (n-C18:1CoA) + Diphosphate  (cytosol)
   Genes: WP_073135994.1